Vancomycin resistance - Dolichospermum sp. UHCC 0315A
KEGG pathway dou01502
Organism: Dolichospermum sp. UHCC 0315A (Prokaryotes > Bacteria > Cyanobacteriota > Dolichospermum)
The steps and any description are KEGG's general ones. This genome's genes are matched to them by orthology.
Class: Human Diseases > Drug resistance: antimicrobial

[Genes]
* ddpX_1 (BMF77_01915): D-alanyl-D-alanine dipeptidase [K08641; EC 3.4.13.22]
* ddl (BMF77_01815): D-alanine--D-alanine ligase [K01921; EC 6.3.2.4]
* alr1 (BMF77_00465): Alanine racemase 1 [K01775; EC 5.1.1.1]
* murF (BMF77_01599): UDP-N-acetylmuramoyl-tripeptide--D-alanyl-D-alanine ligase [K01929; EC 6.3.2.10]
* mraY (BMF77_04566): Phospho-N-acetylmuramoyl-pentapeptide-transferase [K01000; EC 2.7.8.13]
* murG (BMF77_04077): UDP-N-acetylglucosamine--N-acetylmuramyl-(pentapeptide) pyrophosphoryl-undecaprenol N-acetylglucosamine transferase [K02563; EC 2.4.1.227]
* yodJ (BMF77_01062): Putative carboxypeptidase YodJ [K07260; EC 3.4.17.14]
